Organism: Chlamydomonas reinhardtii
Source: MapMan bin assignment (PLAZA 5.0)

Genes assigned to this bin (2):
- CHLRE_12g531900v5 (uncharacterized protein)
- CHLRE_16g691800v5 (uncharacterized protein)

MapMan bin: Photosynthesis > photophosphorylation > pseudo-cyclic electron flow > flavodiiron protein heterodimer > component FLVa
Identifier: 1.1.7.1.1
Parent bin: Photosynthesis > photophosphorylation > pseudo-cyclic electron flow > flavodiiron protein heterodimer
